One subsystem of EMBL GEMs Nodosilinea nodulosa PCC 7104, a genome-scale metabolic model of Nodosilinea nodulosa PCC 7104: 3 reactions and 1 gene.
The model file names no subsystems; reactions are grouped by the subsystem or pathway that their identifiers have in BiGG, VMH, KEGG or MetaCyc, so a group may be only a fragment of its pathway.

1. Dihydropyrimidinase (5,6-dihydrouracil), EC 3.5.2.2
   5,6-dihydrouracil + H2O => H+ + N-Carbamoyl-beta-alanine  (cytosol)

2. B-ureidopropionase, EC 3.5.1.6
   2 H+ + H2O + N-Carbamoyl-beta-alanine => Beta-Alanine + CO2 + Ammonium  (cytosol)
   Genes: WP_017298481.1

3. Dihydrouracil dehydrogenase (NADP), EC 1.3.1.2
   5,6-dihydrouracil + NADP+ <=> H+ + NADPH + Uracil  (cytosol)

Subsystem: Pyrimidine catabolism